1,4-dihydroxy-2-naphthoate biosynthesis in Leeuwenhoekiella aestuarii

Class: Quinol/quinone metabolism. Proteins placed by automatic annotation (unreviewed entries).

Sub-pathway: 1,4-dihydroxy-2-naphthoate from chorismate
Step 2 of 7: 2-succinyl-5-enolpyruvyl-6-hydroxy-3-cyclohexene-1-carboxylic-acid synthase (EC 2.2.1.9). Genes: menD (DSM04_102529, A0A4Q0NXE8)
  isochorismate + 2-oxoglutarate + H(+) = 5-enolpyruvoyl-6-hydroxy-2-succinyl-cyclohex-3-ene-1-carboxylate + CO2 [RHEA:25593]
Step 6 of 7: 1,4-dihydroxy-2-naphthoyl-CoA synthase (EC 4.1.3.36). Genes: menB (DSM04_102532, A0A4Q0NXR6)
  2-succinylbenzoyl-CoA + H(+) = 1,4-dihydroxy-2-naphthoyl-CoA + H2O [RHEA:26562]
